cyanate degradation

Organism: Ostreococcus lucimarinus
Source: OlucimarinusCyc enzyme list, placed on PMN pathways by enzyme name (computationally predicted pathway/genome database)

Steps:
1. carbamate + 2 H+ => CO2 + ammonium (EC 4.2.1.104; RXN0-5222; spontaneous)
   follows step 3
2. CO2 + H2O <=> hydrogen carbonate + H+ (EC 4.2.1.1; RXN0-5224)
   enzyme: carbonic anhydrase, encoded by GWEUK.1.700.1
3. cyanate + hydrogen carbonate + H+ => carbamate + CO2 (EC 4.2.1.104; R524-RXN)
   no enzyme is linked to this step in the database

Genes (1): GWEUK.1.700.1

Identifier: CYANCAT-PWY
Synonyms: cyanate catabolism
Pathway class: Detoxification; Nitrogen Compound Metabolism
Evidence in the reference record: experimental

Summary (from the reference record of this pathway):
General background: The catabolic activities involved in the degradation of cyanate in plants correspond to the outlined pathway in microorganisms [PMID 12232176]. The first enzyme, catalyzing the hydratation of cyanate to form the intermediate carbamate and final products ammonia and carbon dioxide (former EC 4.3.99.1 has been changed to the present EC 4.2.1.104) has not yet been identified in Arabidopsis. The second step catalyzed by carbonic anhydrase (syn. carbonate dehydratase - EC 4.2.1.1) comprises the reversible hydration of CO2 to bicarbonate, a reaction underlying many diverse physiological processes [PMID 8673298]. About the pathway: Carbonic anhydrases (CA's) in plants are divided into three groups, α-CA, β-CA and γ-CA. Carbon anhydrases are zinc metalloenzymes representing one of the most abundant soluble proteins in leaves of higher plants. Although identified in the three domains of life: archaea, bacteria and plants, underlining their vital metabolic importance, none of the carbonic anhydrases have been characterized in plants on a biochemical basis. However, their various functions exceeding the mere detoxification of cyanate has been the late focus in research elucidating the catalytic function [PMID 12147257] and role of CA's in plant metabolism. To date eight α-CAs, six β-CAs [PMID 17407539] and three γ-CAs (plus two γ-CA like proteins) [PMID 15604675] [PMID 16407270] have been identified in Arabidopsis thaliana. The familie of β-CA, restricted to plants and other eucaryotes [PMID 8673298] has been found to be involved in maintaining the supply of CO2 for Rubisco in the chloroplast [PMID 1463847] [PMID 8029363] or as a cytosolic enzyme catalyzing bicarbonate synthesis to feed the PEP carboxylase [PMID 7520589]. Β-carbonic anhydrases are targeted toward chloroplast (βCA1, βCA5), cytosol (β-CA2, β-CA3), plasma membrane (β-CA4) and mitochondria (β-CA6). This targeting and specific induced expression of those genes indicates that β-CA's play particular roles in the various compartments, tissues and organs of plants [PMID 17407539]. The γ-CA's, including the γ-CA like proteins have been demonstrated to be part of the complex of mitochondrial complex I [PMID 15821992] forming one out of three subcomplexes, i.e. the spherical extra matrix domain [PMID 16407270].
